RNA biosynthesis > transcriptional regulation > transcription factor (EIL)
Setaria viridis, MapMan bin assignment (PLAZA 5.0)

Identifier: 15.5.11
Parent bin: RNA biosynthesis > transcriptional regulation

Genes assigned to this bin (6):
LOC117837345, LOC117842069, LOC117843913, LOC117862141, LOC117863215, LOC117865617
